A KEGG organism pathway
Organism: Alteracholeplasma palmae (Prokaryotes > Bacteria > Mycoplasmatota > Acholeplasma)
Derived from the reference map by orthology, which does not show that the pathway is active here.

[Reaction sequence 1]
(1) Acetyl-CoA <=> Acetyl phosphate. Acetyl-CoA + Orthophosphate <=> CoA + Acetyl phosphate (R00230, EC 2.3.1.8). Catalysed by putative phosphotransacetylase: pduL (BN85400700).
(2) Acetyl phosphate <=> Acetate. ATP + Acetate <=> ADP + Acetyl phosphate (R00315, EC 2.7.2.1). Catalysed by acetate kinase: ackA (BN85410590).

[Further reactions]
* Acetyl-CoA => Malonyl-CoA. ATP + Acetyl-CoA + HCO3- <=> ADP + Orthophosphate + Malonyl-CoA (R00742, EC 6.4.1.2). Catalysed by acetyl-CoA carboxylase, biotin carboxylase subunit: accC (BN85410980); acetyl-CoA carboxylase carboxyl transferase subunit alpha: accA (BN85410960); acetyl-CoA carboxylase carboxyl transferase subunit beta: accD (BN85410970); acetyl-CoA carboxylase biotin carboxyl carrier protein: accB (BN85410990).
* Acetoacetyl-CoA => Acetyl-CoA. 2 Acetyl-CoA <=> CoA + Acetoacetyl-CoA (R00238, EC 2.3.1.9). Catalysed by acetyl-CoA C-acetyltransferase: atoB (BN85412020).
* Formate + Tetrahydrofolate => 10-Formyltetrahydrofolate. Tetrahydrofolate + Formate + ATP <=> ADP + Orthophosphate + 10-Formyltetrahydrofolate (R00943, EC 6.3.4.3). Catalysed by formate--tetrahydrofolate ligase: fhs (BN85413860).
* 10-Formyltetrahydrofolate => 5,10-Methenyltetrahydrofolate. 5,10-Methenyltetrahydrofolate + H2O <=> 10-Formyltetrahydrofolate + H+ (R01655, EC 3.5.4.9). Catalysed by methylenetetrahydrofolate dehydrogenase (NADP+) / methenyltetrahydrofolate cyclohydrolase: folD (BN85413850).
* 5,10-Methenyltetrahydrofolate => 5,10-Methylenetetrahydrofolate. 5,10-Methylenetetrahydrofolate + NADP+ <=> 5,10-Methenyltetrahydrofolate + NADPH (R01220, EC 1.5.1.5). Catalysed by methylenetetrahydrofolate dehydrogenase (NADP+) / methenyltetrahydrofolate cyclohydrolase: folD.

This pathway is Carbon fixation pathways in prokaryotes - Alteracholeplasma palmae.
KEGG pathway apal00720
Class: Metabolism > Energy metabolism

[Modules complete in this genome]
* Phosphate acetyltransferase-acetate kinase pathway, acetyl-CoA => acetate (M00579)
